Canonical NF-kB pathway
Organism: Equus caballus. WikiPathways WP4562.
This pathway was inferred from Homo sapiens pathway WP4562.gpml (WP4562_r141034) with a 100.0% conversion rate.
Classified as: nuclear factor kappa B signaling pathway

The canonical NF-KB pathway is induced by the ligand-dependent activation of a variety of receptors. Stimulus-dependent activation of the IKK complex results in the phosphorylation and subsequent proteasomal degradation of IκBα and IκBε (NFKBIA and NFKBIE). This allows the nuclear translocation of transcriptionally active RelA/p50 (RELA, NFKB1) or c-Rel/p50 heterodimers (REL, NFKB1).

How the pathway is wired:
- NFKB stimuli stimulates CHUK:IKBKB {P}:IKBKG complex
- RELA:NFKBIA:REL:NFKB1:NFKBIE complex modifies RELA:NFKBIA {P}:REL:NFKB1:NFKBIE {P} complex (stimulated by CHUK:IKBKB {P}:IKBKG complex)
- RELA:NFKBIA {P}:REL:NFKB1:NFKBIE {P} complex => NFKBIA:NFKBIE complex
- RELA:NFKBIA {P}:REL:NFKB1:NFKBIE {P} complex => RELA:REL:NFKB1 complex
- NFKBIA:NFKBIE complex => degradation

Members (8): RELA, NFKBIA, REL, NFKB1, NFKBIE, CHUK, IKBKB, IKBKG

Diagram labels: Nucleus
References:
- Grondona P et al. (2018) NF-κB Activation in Lymphoid Malignancies: Genetics, Signaling, and Targeted Therapy. Biomedicines. PMID 29587428